Organism: Marchantia polymorpha
Source: MapMan bin assignment (MapMan store resource 538)

Genes assigned to this bin (1):
- mapoly0001s0261

MapMan bin: Multi-process regulation > phosphatidylinositol and inositol phosphate system > degradation > SAC phosphoinositide phosphatase activities > SAC-group-I phosphoinositide 3,5-phosphatase
Identifier: 27.6.2.6.1
Parent bin: Multi-process regulation > phosphatidylinositol and inositol phosphate system > degradation > SAC phosphoinositide phosphatase activities
